Organism: Helianthus annuus
Source: SunflowerCyc enzyme list, placed on PMN pathways by enzyme name (computationally predicted pathway/genome database)

Steps:
1. ATP + CMP <=> ADP + CDP (EC 2.7.4.14, 2.7.4.25)
   enzyme: CMP kinase, encoded by HanXRQChr16g0521511, HanXRQChr04g0095191, HanXRQChr09g0243651, HanXRQChr12g0363491, HanXRQChr14g0461551, HanXRQChr11g0344061
2. ATP + CDP => ADP + CTP (EC 2.7.4.6)
   no enzyme is linked to this step in the database

Genes (6): HanXRQChr16g0521511, HanXRQChr04g0095191, HanXRQChr09g0243651, HanXRQChr12g0363491, HanXRQChr14g0461551, HanXRQChr11g0344061

This is the pathway CMP phosphorylation

Identifier: PWY-7205
Pathway class: Pyrimidine Nucleotide Salvage
Part of: superpathway of pyrimidine ribonucleosides salvage
Linked pathways: CMP -> pyrimidine ribonucleosides salvage I
Evidence in the reference record: experimental
